CDP-diacylglycerol biosynthesis in Sphingobacterium athyrii

Class: Phospholipid metabolism. Proteins placed by automatic annotation (unreviewed entries).

Sub-pathway: CDP-diacylglycerol from sn-glycerol 3-phosphate
Step 3 of 3: phosphatidate cytidylyltransferase (EC 2.7.7.41). Genes: DCO56_24065 (A0A363NML6), DCO56_19545 (A0A363NR29)
  a 1,2-diacyl-sn-glycero-3-phosphate + CTP + H(+) = a CDP-1,2-diacyl-sn-glycerol + diphosphate [RHEA:16229]
